Organism: Sus scrofa
Source: Rat Genome Database Pathway Ontology annotations
Evidence codes: ISO sequence orthology

Genes annotated directly (3):
- UBE2I (ubiquitin conjugating enzyme E2 I): ISO PMID:17486098
- SUMO1 (small ubiquitin like modifier 1): ISO PMID:17486098
- PIAS3 (protein inhibitor of activated STAT 3): ISO PMID:17486098

Pathway: sumoylation pathway
A pathway of protein modification via conjugation with SUMO (small ubiquitin-related modifier). SUMOylation does not target proteins to the proteasome, rather it targets proteins to particular cellular compartments.
Identifier: PW:0000416
Parent terms: is a protein modification pathway via conjugation with ubiquitin and ubiqutin-like molecules
